One subsystem of phaeogem Chrysoparadoxa australica, a genome-scale metabolic model of Chrysoparadoxa australica: 5 reactions and 12 genes.

1. (5Z,8Z,11Z,14Z)-icosa-5,8,11,14-tetraenoate,hydrogen-donor:oxygen oxidoreductase
   a reduced two electron carrier + arachidonate + 2 dioxygen → prostaglandin H2 + H2O + an oxidized electron carrier  (cytosol)
   Genes: C_australica_Contig_2009_5_1

2. (5Z,13E)-(15S)-9alpha,11alpha-Epidioxy-15-hydroxyprosta-5,13-
   prostaglandin H2 → prostaglandin D2  (cytosol)
   Genes: (C_australica_Contig_287_13_1 and C_australica_Contig_729_4_3 and C_australica_Contig_993_5_1) or (C_australica_Contig_729_4_3) or (C_australica_Contig_997_1_1)

3. (5Z,13E)-(15S)-9alpha,11alpha-Epidioxy-15-hydroxyprosta-5,13-
   prostaglandin H2 → prostaglandin E2  (cytosol)
   Genes: (C_australica_Contig_263_5_1) or (C_australica_Contig_257_3_3) or (C_australica_Contig_564_6_4)

4. (5Z,13E)-(15S)-9alpha,11alpha,15-trihydroxyprosta-5,13-
   NADPH + prostaglandin E2 + H+ → prostaglandin F2α + NADP+  (cytosol)
   Genes: (C_australica_Contig_458_1_5) or (C_australica_Contig_2_13_3) or (C_australica_Contig_424_4_1 and C_australica_Contig_458_1_5) or (C_australica_Contig_424_4_1)

5. (5Z,13E)-(15S)-9alpha,11alpha-Epidioxy-15-hydroxyprosta-5,13-
   prostaglandin H2 → prostaglandin I2  (cytosol)
   Genes: C_australica_Contig_766_4_2

Genes: C_australica_Contig_287_13_1, C_australica_Contig_729_4_3, C_australica_Contig_993_5_1, C_australica_Contig_997_1_1, C_australica_Contig_263_5_1, C_australica_Contig_257_3_3, C_australica_Contig_564_6_4, C_australica_Contig_458_1_5, C_australica_Contig_2_13_3, C_australica_Contig_424_4_1, C_australica_Contig_2009_5_1, C_australica_Contig_766_4_2

Subsystem: C20 prostanoid biosynthesis